Staphylococcus aureus NCTC4163

Carbohydrate-active enzymes of this genome, by CAZy family (locus or protein name [GenBank protein]).
Taxonomy ID: 1280
Lineage: cellular organisms; Bacteria; Bacillati; Bacillota; Bacilli; Caryophanales; Staphylococcaceae; Staphylococcus
Glycoside Hydrolases (GH) in 13 proteins; GlycosylTransferases (GT) in 21 proteins; Polysaccharide Lyases (PL) in 2 proteins; Carbohydrate Esterases (CE) in 2 proteins; Carbohydrate-Binding Modules (CBM) in 5 proteins

GH1 (2): NCTC4163_02164 (LacG) [VDZ93428.1]; NCTC4163_00221 (BglA) [VDZ91611.1]
GH13 (2): NCTC4163_01442 (MalA) [VDZ92779.1]; NCTC4163_00416 (TreA) [VDZ91802.1]
GH32 (1): NCTC4163_02000 (ScrB) [VDZ93281.1]
GH73 (4): NCTC4163_01707 (Atl_2) [VDZ93032.1]; NCTC4163_02606 [VDZ93862.1]; NCTC4163_02272 (Atl_3) [VDZ93535.1]; NCTC4163_00957 (Atl_1) [VDZ92305.1]
GH170 (1): NCTC4163_00144 [VDZ91534.1]
GHnc (3): NCTC4163_01926 (YqbO) [VDZ93208.1]; NCTC4163_02532 (IsaA) [VDZ93788.1]; NCTC4163_02062 (SceD) [VDZ93337.1]
GT2 (5): NCTC4163_00614 (TagX) [VDZ91974.1]; NCTC4163_02629 (IcaA) [VDZ93885.1]; NCTC4163_00678 (YfdH) [VDZ92037.1]; NCTC4163_00213 [VDZ91603.1]; NCTC4163_02526 (CrtQ) [VDZ93782.1]
GT4 (7): NCTC4163_00112 (CapI) [VDZ91502.1]; NCTC4163_02610 (GftA) [VDZ93866.1]; NCTC4163_00529 (Tage_1) [VDZ91891.1]; NCTC4163_00084 (Pimb_1) [VDZ91474.1]; NCTC4163_00530 (Tage_2) [VDZ91892.1]; NCTC4163_00115 (CapL) [VDZ91505.1]; NCTC4163_01392 (Pimb_2) [VDZ92730.1]
GT8 (1): NCTC4163_02609 [VDZ93865.1]
GT26 (1): NCTC4163_00610 (TagA) [VDZ91970.1]
GT28 (2): NCTC4163_01351 (MurG) [VDZ92691.1]; NCTC4163_00920 (UgtP) [VDZ92272.1]
GT51 (3): NCTC4163_01662 (SgtA) [VDZ92990.1]; NCTC4163_01384 (PonA) [VDZ92722.1]; NCTC4163_01848 (MgT) [VDZ93132.1]
GT119 (2): NCTC4163_01018 (Ftsw_1) [VDZ92365.1]; NCTC4163_02049 (Ftsw_2) [VDZ93325.1]
PL8 (2): NCTC4163_02178 (HylB) [VDZ93442.1]; NCTC4163_01739 [VDZ93063.1]
CE4 (1): NCTC4163_02631 (IcaB) [VDZ93887.1]
CE9 (1): NCTC4163_00675 (NagA) [VDZ92034.1]
CBM50 (3): NCTC4163_00729 (LysM) [VDZ92088.1]; NCTC4163_00065 (SpA) [VDZ91455.1]; NCTC4163_01413 (EbpS) [VDZ92751.1]
CBM50+CBM50 (1): NCTC4163_00639 (SsaA) [VDZ91998.1]
CBM50+CBM50+CBM50 (1): NCTC4163_00405 (AmiD) [VDZ91792.1]